MapMan bin: External stimuli response > pathogen > effector-triggered immunity (ETI) network > EDS1-PAD4/SAG101 signalling heterodimers > component EDS1
Species: Aegilops tauschii
Database: MapMan bin assignment (PLAZA 5.0)
Identifier: 26.9.2.4.1
Parent bin: External stimuli response > pathogen > effector-triggered immunity (ETI) network > EDS1-PAD4/SAG101 signalling heterodimers

Genes assigned to this bin (2):
- AET4Gv20206500
- AET5Gv20493800
